N(7)-methylguanine-tRNA biosynthesis in Aspergillus minisclerotigenes

Class: tRNA modification. Proteins placed by automatic annotation (unreviewed entries).

Member: tRNA (guanine(46)-N(7))-methyltransferase (EC 2.1.1.33). Genes: TRM8 (BDV30DRAFT_202685, A0A5N6JKE7)
  guanosine(46) in tRNA + S-adenosyl-L-methionine = N(7)-methylguanosine(46) in tRNA + S-adenosyl-L-homocysteine [RHEA:42708]
Other members. Genes: BDV30DRAFT_212201 (A0A5N6J156)
